Organism: Solanum tuberosum
Source: MapMan bin assignment (PLAZA 5.0)

Genes assigned to this bin (1):
- LOC102601245 (agmatine deiminase)

MapMan bin: Polyamine metabolism > putrescine biosynthesis > plastidial/nuclear pathway > agmatine iminohydrolase
Identifier: 8.1.1.2
Parent bin: Polyamine metabolism > putrescine biosynthesis > plastidial/nuclear pathway
